One subsystem of EMBL GEMs Aquimarina pacifica SW150, a genome-scale metabolic model of Aquimarina pacifica SW150: 4 reactions and 1 gene.
The model file names no subsystems; reactions are grouped by the subsystem or pathway that their identifiers have in BiGG, VMH, KEGG or MetaCyc, so a group may be only a fragment of its pathway.

1. 4 hydroxybenzoate NADPHoxygen oxidoreductase  3 hydroxylating, EC 1.14.13.33
   4-Hydroxybenzoate + H+ + Nicotinamide adenine dinucleotide phosphate - reduced + O2 → H2O + Nicotinamide adenine dinucleotide phosphate + 3,4-Dihydroxybenzoate  (cytosol)

2. Protocatechuate 3 4 dioxygenase, EC 1.13.11.3
   O2 + 3,4-Dihydroxybenzoate → 2 H+ + Cis,cis-Butadiene-1,2,4-tricarboxylate  (cytosol)

3. MUCCY kt, EC 5.5.1.2
   H+ + Cis,cis-Butadiene-1,2,4-tricarboxylate → 4-Carboxymuconolactone  (cytosol)

4. 3-oxoadipate enol-lactone hydrolase, EC 3.1.1.24
   H2O + 5-Oxo-4,5-dihydrofuran-2-acetate → H+ + 3-Oxoadipate  (cytosol)
   Genes: WP_025742247.1

Subsystem: Aromatic Compounds Degradation, B Ketoadipate pathway